Amino Acid Metabolism in Loktanella litorea DSM 29433
Subsystem of EMBL GEMs Loktanella litorea DSM 29433, a genome-scale metabolic model of Loktanella litorea DSM 29433. It holds 3 reactions and 3 genes.
The model file names no subsystems; reactions are grouped by the subsystem or pathway that their identifiers have in BiGG, VMH, KEGG or MetaCyc, so a group may be only a fragment of its pathway.

1. L-alanine dehydrogenase (ALAD_L), EC 1.4.1.1
   L-Alanine + H2O + Nicotinamide adenine dinucleotide => H+ + Nicotinamide adenine dinucleotide - reduced + Ammonium + Pyruvate  (cytosol)
   Genes: WP_090202530.1

2. Ornithine transacetylase (ORNTAC), EC 2.3.1.35
   N2-Acetyl-L-ornithine + L-Glutamate <=> N-Acetyl-L-glutamate + Ornithine  (cytosol)
   Genes: WP_090204865.1 or WP_090208440.1

3. Phosphoserine:homoserine phosphotransferase (STPT1)
   L-Homoserine + O-Phospho-L-serine => O-Phospho-L-homoserine + L-Serine  (cytosol)